Pathway: Fanconi anemia pathway - Trichoderma reesei RUT C-30
KEGG pathway trr03460
Organism: Trichoderma reesei RUT C-30 (Eukaryotes > Fungi > Ascomycetes > Sordariomycetes)
Projected from a reference pathway through KEGG orthologs, so not all of it need apply to this organism.
Class: Genetic Information Processing > Replication and repair

Interactions and regulation (reference wiring, genes placed by orthology):
Key: -> activation, -| inhibition, => induced expression, =| repressed expression, --- binding, -+- dissociation, ..> indirect effect, -/- lost interaction, ... state change.
M419DRAFT_72202 [TELO2] -> M419DRAFT_10233 [ATR]
the complex of M419DRAFT_68022 [BLM] + M419DRAFT_61461 [NCE4] + M419DRAFT_70959 [TOP3] --- M419DRAFT_113206 [RFA1]/M419DRAFT_23718 [RFA2]/M419DRAFT_77296 [RPA3]
M419DRAFT_71681 [FAN1] -> the complex of M419DRAFT_95561 [MLH1] + M419DRAFT_93056 [PMS2]

Genes:
M419DRAFT_10233: phosphatidyl inositol 3-kinase [K06640; EC 2.7.11.1]
M419DRAFT_64218: hypothetical protein [K11511]
M419DRAFT_119212: hypothetical protein [K15360]
M419DRAFT_72202: hypothetical protein [K11137]
M419DRAFT_87182: WD repeat protein [K15361]
M419DRAFT_71681: hypothetical protein [K15363; EC 3.1.21.-, 3.1.4.1]
M419DRAFT_95561: MutL-like protein [K08734]
M419DRAFT_93056: DNA mismatch repair protein MutL [K10858]
M419DRAFT_96226: DNA repair protein [K03515; EC 2.7.7.-]
M419DRAFT_34423: hypothetical protein [K02350; EC 2.7.7.7]
M419DRAFT_75918: sister chromatid cohesion protein Eso1 [K03509; EC 2.7.7.7]
M419DRAFT_125984: DNA/RNA polymerase [K03510; EC 2.7.7.7]
M419DRAFT_126470: DNA/RNA polymerase [K03511; EC 2.7.7.7]
M419DRAFT_61461: hypothetical protein [K15364]
M419DRAFT_70959: prokaryotic type I DNA topoisomerase [K03165; EC 5.6.2.1]
M419DRAFT_68022: hypothetical protein [K10901; EC 5.6.2.4]
M419DRAFT_113206: replication factor-a protein [K07466]
M419DRAFT_23718: replication protein A, subunit RPA32 [K10739]
M419DRAFT_77296: replication factor A protein 3 [K10740]
M419DRAFT_11459: hypothetical protein [K08991; EC 3.1.22.-]
M419DRAFT_92458: hypothetical protein [K10882; EC 3.1.22.-]
M419DRAFT_12409: MUS38-like protein [K10848; EC 3.1.-.-]
M419DRAFT_72607: mating-type switching protein swi10 [K10849]
M419DRAFT_76620: hypothetical protein [K15078; EC 3.6.1.-]
